Coenzyme A biosynthesis in Caballeronia cordobensis

Class: Cofactor biosynthesis. Proteins placed by automatic annotation (unreviewed entries).

Sub-pathway: CoA from (R)-pantothenate
Step 1 of 5: pantothenate kinase (EC 2.7.1.33). Genes: coaX (AWB70_00337, A0A158EXM8)
  (R)-pantothenate + ATP = (R)-4'-phosphopantothenate + ADP + H(+) [RHEA:16373]
Step 3 of 5: phosphopantothenoylcysteine decarboxylase (EC 4.1.1.36); phosphopantothenate--cysteine ligase (CTP) (EC 6.3.2.5). Genes: coaBC (AWB70_06889, A0A158JKM6)
  N-[(R)-4-phosphopantothenoyl]-L-cysteine + H(+) = (R)-4'-phosphopantetheine + CO2 [RHEA:16793]
  (R)-4'-phosphopantothenate + L-cysteine + CTP = N-[(R)-4-phosphopantothenoyl]-L-cysteine + CMP + diphosphate + H(+) [RHEA:19397]
Step 4 of 5: pantetheine-phosphate adenylyltransferase (EC 2.7.7.3). Genes: coaD (AWB70_00263, A0A158EV30)
  (R)-4'-phosphopantetheine + ATP + H(+) = 3'-dephospho-CoA + diphosphate [RHEA:19801]
Step 5 of 5: dephospho-CoA kinase (EC 2.7.1.24). Genes: coaE (AWB70_05853, A0A158J5E4)
  3'-dephospho-CoA + ATP = ADP + CoA + H(+) [RHEA:18245]
